Organism: Synechococcus elongatus PCC 7942
Source: SynelCyc 26.5
This pathway was predicted computationally in this organism.

Reaction steps:
1. CDP + a reduced thioredoxin => dCDP + an oxidized thioredoxin + H2O (EC 1.17.4.1)
   enzyme: ribonucleoside-diphosphate reductase, encoded by nrdJ (SYNPCC7942_1609)
2. CDP + a reduced NrdH glutaredoxin-like protein => dCDP + an oxidized NrdH glutaredoxin-like protein + H2O (EC 1.17.4.1)
   enzyme: ribonucleoside-diphosphate reductase, encoded by nrdJ (SYNPCC7942_1609)
3. dCDP + ATP => dCTP + ADP (EC 2.7.4.6)
   enzyme: Nucleoside-diphosphate kinase, encoded by ndk (SYNPCC7942_2497); located in cytosol
   follows step 1
4. CTP + a reduced flavodoxin => dCTP + an oxidized flavodoxin + H2O (EC 1.17.4.2)
   no enzyme is linked to this step in the database
5. H+ + H2O + dCTP => ammonium + dUTP (EC 3.5.4.13)
   enzyme: Deoxycytidine triphosphate deaminase, encoded by dcd2 (SYNPCC7942_1900), dcd1 (SYNPCC7942_0717)
   enzyme: putative cytidine and deoxycytidylate deaminase, encoded by SYNPCC7942_1856
   follows step 3
6. UDP + a reduced NrdH glutaredoxin-like protein => dUDP + an oxidized NrdH glutaredoxin-like protein + H2O (EC 1.17.4.1)
   enzyme: ribonucleoside-diphosphate reductase, encoded by nrdJ (SYNPCC7942_1609)
7. UDP + a reduced thioredoxin => dUDP + an oxidized thioredoxin + H2O (EC 1.17.4.1)
   enzyme: ribonucleoside-diphosphate reductase, encoded by nrdJ (SYNPCC7942_1609)
8. dUDP + ATP => dUTP + ADP (EC 2.7.4.6)
   enzyme: Nucleoside-diphosphate kinase, encoded by ndk (SYNPCC7942_2497); located in cytosol
   follows step 6
9. UTP + a reduced flavodoxin => dUTP + an oxidized flavodoxin + H2O (EC 1.17.4.2)
   no enzyme is linked to this step in the database
10. H2O + dUTP => H+ + dUMP + diphosphate (EC 3.6.1.19, 3.6.1.23)
   enzyme: deoxyuridine triphosphatase, encoded by dcd1 (SYNPCC7942_0717); evidence: computational, PMID 15189570
   follows step 8, 5
11. a 5,10-methylenetetrahydrofolate + dUMP => dTMP + a 7,8-dihydrofolate (EC 2.1.1.45)
   no enzyme is linked to this step in the database
12. ATP + dTMP => ADP + dTDP (EC 2.7.4.12, 2.7.4.13, 2.7.4.9)
   enzyme: Thymidylate kinase, encoded by tmk (SYNPCC7942_0093)
13. dTDP + ATP => dTTP + ADP (EC 2.7.4.6)
   enzyme: Nucleoside-diphosphate kinase, encoded by ndk (SYNPCC7942_2497); located in cytosol

Genes (6): nrdJ, ndk, dcd2, SYNPCC7942_1856, dcd1, tmk

The pathway described above is: superpathway of pyrimidine deoxyribonucleotides de novo biosynthesis (E. coli)

Identifier: PWY0-166
Pathway class: Pyrimidine Deoxyribonucleotide De Novo Biosynthesis
Linked pathways: CTP -> superpathway of pyrimidine ribonucleotides de novo biosynthesis; UTP -> superpathway of pyrimidine ribonucleotides de novo biosynthesis; UDP -> superpathway of pyrimidine ribonucleotides de novo biosynthesis
Evidence: computational
